Isopentenyl diphosphate biosynthesis via mevalonate pathway in Caenorhabditis latens

Class: Isoprenoid biosynthesis. Proteins placed by automatic annotation (unreviewed entries).

Other members. Genes: FL83_22198 (A0A260ZUI3), FL83_08847 (A0A261C282)
